Organism: Candidatus Hamiltonella defensa 5AT (Acyrthosiphon pisum). Proteins placed by automatic annotation (unreviewed entries).

Sub-pathway: L-cysteine from L-serine
Step 1 of 2: serine O-acetyltransferase (EC 2.3.1.30). Genes: gpsA (HDEF_0792, C4K4M6)
  L-serine + acetyl-CoA = O-acetyl-L-serine + CoA [RHEA:24560]

Pathway: L-cysteine biosynthesis (amino-acid biosynthesis) in Candidatus Hamiltonella defensa 5AT (Acyrthosiphon pisum).
